Galactose metabolism - Methylorubrum populi
KEGG pathway mpo00052
Organism: Methylorubrum populi (Prokaryotes > Bacteria > Alphaproteobacteria > Methylorubrum)
Genes are placed on KEGG's reference pathway by orthology. The organism may not use every step.
Class: Metabolism > Carbohydrate metabolism

## Galactose degradation, Leloir pathway, galactose => alpha-D-glucose-1P (module M00632, partly present)
1) D-Galactose <=> alpha-D-Galactose (R10619, EC 5.1.3.3). Catalysed by aldose 1-epimerase: Mpop_2993.
2) alpha-D-Galactose => alpha-D-Galactose 1-phosphate. Reaction R01092. No gene is listed for this step.
3) alpha-D-Galactose 1-phosphate + UDP-glucose <=> UDP-alpha-D-galactose + D-Glucose 1-phosphate. Reaction R00955. No gene is listed for this step.
4) UDP-alpha-D-galactose <=> UDP-glucose. UDP-glucose <=> UDP-alpha-D-galactose (R00291, EC 5.1.3.2). Catalysed by UDP-glucose 4-epimerase: Mpop_3471.

## Further reactions
  D-Galactonate => 2-Dehydro-3-deoxy-D-galactonate. D-Galactonate <=> 2-Dehydro-3-deoxy-D-galactonate + H2O (R03033, EC 4.2.1.6). Catalysed by galactonate dehydratase: Mpop_4210.
  alpha-D-Glucose <=> alpha-D-Glucose 6-phosphate. ATP + alpha-D-Glucose <=> ADP + alpha-D-Glucose 6-phosphate (R01786, EC 2.7.1.2). Catalysed by glucokinase: Mpop_4908.
  Sucrose => D-Glucose + D-Fructose. Sucrose + H2O <=> D-Fructose + D-Glucose (R00801, EC 3.2.1.20). Catalysed by alpha-glucosidase: Mpop_1988.
  D-Glucose 1-phosphate <=> UDP-glucose. UTP + D-Glucose 1-phosphate <=> Diphosphate + UDP-glucose (R00289, EC 2.7.7.9). Catalysed by UTP--glucose-1-phosphate uridylyltransferase: Mpop_3472.
  D-Glucose 1-phosphate <=> alpha-D-Glucose 6-phosphate (R00959, EC 5.4.2.2). Catalysed by phosphoglucomutase: Mpop_3010; phosphomannomutase / phosphoglucomutase: Mpop_3552, Mpop_4607.
